# CSNK1G3
Organism: Homo sapiens
Evidence: text mining, prediction, high-throughput screens or automatic expansion of pathway diagrams; not curated as such by hand
Identifier: Q9Y6M4
Protein name: Casein kinase I isoform gamma-3

Text-mined or predicted regulation:
1. Transcription factors without a cited paper, each regulates transcription of CSNK1G3: CTCF, EGR1, ETS1, FOS, RUNX1, SOX2, SPI1, STAT1 [PAZAR, DoRothEA confidence D]; KMT2A [ReMap, DoRothEA confidence D]